L-alanine degradation via transaminase pathway in Drosophila kikkawai

Class: Amino-acid degradation. Proteins placed by automatic annotation (unreviewed entries).

Sub-pathway: pyruvate from L-alanine
Step 1 of 1: alanine transaminase (EC 2.6.1.2). Genes: LOC108083574 (A0A6P4JH84)
  L-alanine + 2-oxoglutarate = pyruvate + L-glutamate [RHEA:19453]
